Target: Tango6
Organism: Mus musculus (translated from human by orthology)
Identifier: Q8C3S2
Protein name: Transport and Golgi organization protein 6 homolog

Regulation collected from pathway and interaction resources:
Ar (Androgen receptor) regulates transcription of Tango6 [HTRIdb; PMID 20610535]
Foxp3 (Forkhead box protein P3) regulates transcription of Tango6 [HTRIdb; PMID 20554955]